KBase model GCF_000151105.2: Reactions with no subsystem
Organism: Thermococcus barophilus MP
141 reactions and 51 genes.

1. DNA replication
   -> DNA replication  (cytosol)
   Genes: topA and TERMP_RS09675 and dnaG and TERMP_RS05250

2. GramNegativeBiomass auto biomass
   35.5403 H2O + 40.1102 ATP + 0.00309647 NAD + 0.00309647 NADP + 0.00309647 CoA + 0.00309647 FAD + 0.00309647 Pyridoxal phosphate + 0.00309647 S-Adenosyl-L-methionine + 0.219088 L-Glutamate + 0.00309647 Heme + 0.00309647 Mn2+ + 0.50987 Glycine + 0.00309647 Zn2+ + 0.427934 L-Alanine + 0.135407 GTP + 0.285438 L-Lysine + 0.200831 L-Aspartate + 0.00309647 GSH + 0.00309647 Sulfate + 0.246697 L-Arginine + 0.0841036 CTP + 0.219088 L-Glutamine + 0.179456 L-Serine + 0.00309647 TPP + 0.00309647 Cu2+ + 0.127801 L-Methionine + 0.0908319 UTP + 0.00309647 Ca2+ + 0.0472019 L-Tryptophan + 0.154519 L-Phenylalanine + 0.120677 L-Tyrosine + 0.0761465 L-Cysteine + 0.00309647 Tetrahydrofolate + 0.00309647 Cl- + 0.375389 L-Leucine + 0.0186817 dATP + 0.00309647 Putrescine + 0.0792636 L-Histidine + 0.184355 L-Proline + 0.200831 L-Asparagine + 0.00309647 Co2+ + 0.352233 L-Valine + 0.211073 L-Threonine + 0.00309647 Calomide + 0.00309647 10-Formyltetrahydrofolate + 0.00309647 K+ + 0.00309647 Riboflavin + 0.0133624 dGTP + 0.00309647 Mg + 0.00309647 Spermidine + 0.241799 L-Isoleucine + 0.00309647 5-Methyltetrahydrofolate + 0.0133624 dCTP + 0.0186817 TTP + 0.00309647 Siroheme + 0.0250106 Bactoprenyl diphosphate + 0.00309647 Fe2+ + 0.00309647 fe3 + 0.00309647 ACP + 0.00309647 2-Demethylmenaquinone 8 + 0.0250106 core oligosaccharide lipid A + 0.00309647 Menaquinone 8 + 0.010648 phosphatidylethanolamine dioctadecanoyl + 0.010648 Phosphatidylglycerol dioctadecanoyl + 0.00309647 Ubiquinone-8 + 0.0250106 Peptidoglycan polymer (n subunits) + 0.010648 Diisoheptadecanoylphosphatidylethanolamine + 0.010648 Dianteisoheptadecanoylphosphatidylethanolamine + 0.010648 Diisoheptadecanoylphosphatidylglycerol + 0.010648 Dianteisoheptadecanoylphosphatidylglycerol + 0.010648 Stearoylcardiolipin (B. subtilis) + 0.010648 Isoheptadecanoylcardiolipin (B. subtilis) + 0.010648 Anteisoheptadecanoylcardiolipin (B. subtilis) + Protein biosynthesis + DNA replication + RNA transcription -> 40 ADP + 39.9969 Phosphate + 0.484606 PPi + 40 H+ + 0.00309647 Dimethylbenzimidazole + 0.00309647 Cobinamide + Biomass + 0.00309647 apo-ACP + 0.0250106 Peptidoglycan polymer (n-1 subunits)  (cytosol)

3. Peptidoglycan subunit synthesis
   Undecaprenyl-diphospho-N-acetylmuramoyl--N-acetylglucosamine-L-ala-D-glu-meso-2-6-diaminopimeloyl-D-ala-D-ala + Peptidoglycan polymer (n-1 subunits) -> Bactoprenyl diphosphate + Peptidoglycan polymer (n subunits)  (cytosol)

4. aminopeptidase, EC 3.4.13.18
   H2O + gly-asp-L <-> Glycine + L-Aspartate  (cytosol)
   Genes: map or pepQ or TERMP_RS04720 or TERMP_RS04720

5. Gly-Phe aminopeptidase, EC 3.4.11.2
   H2O + Gly-Phe <-> Glycine + L-Phenylalanine  (cytosol)
   Genes: map or pepQ or TERMP_RS04720 or TERMP_RS04720

6. aminopeptidase, EC 3.4.13.18
   H2O + L-alanylglycine <-> Glycine + L-Alanine  (cytosol)
   Genes: map or pepQ or TERMP_RS04720 or TERMP_RS04720

7. Gly-Try aminopeptidase, EC 3.4.11.2
   H2O + Gly-Tyr <-> Glycine + L-Tyrosine  (cytosol)
   Genes: map or pepQ or TERMP_RS04720 or TERMP_RS04720

8. aminopeptidase, EC 3.4.13.18
   H2O + Gly-Gln <-> Glycine + L-Glutamine  (cytosol)
   Genes: map or pepQ or TERMP_RS04720 or TERMP_RS04720

9. Gly-Cys aminopeptidase, EC 3.4.11.2
   H2O + Gly-Cys <-> Glycine + L-Cysteine  (cytosol)
   Genes: map or pepQ or TERMP_RS04720 or TERMP_RS04720

10. methionyl aminopeptidase
   H2O + gly-glu-L <-> L-Glutamate + Glycine  (cytosol)
   Genes: map or pepQ or TERMP_RS04720 or TERMP_RS04720

11. methionyl aminopeptidase
   H2O + ala-L-glu-L <-> L-Glutamate + L-Alanine  (cytosol)
   Genes: map or pepQ or TERMP_RS04720 or TERMP_RS04720

12. 4-Hydroxy-L-glutamate:2-oxoglutarate aminotransferase, EC 2.6.1.23
   2-Oxoglutarate + 4-Hydroxy-L-glutamate <-> L-Glutamate + 4-Hydroxy-2-oxoglutarate  (cytosol)
   Genes: TERMP_RS06370 and TERMP_RS03615 and TERMP_RS05615

13. rxn11174
   Pyruvate + L-Glutamate -> 2-Oxoglutarate + D-Alanine  (cytosol)

14. menaquinone biosynthesis protein-related, EC 2.5.1.64, 4.1.1.71, 4.1.3.-
   2-Oxoglutarate + H+ + Isochorismate -> CO2 + Pyruvate + SHCHC  (cytosol)

15. pyruvate ferredoxin oxidoreductase, EC 1.2.7.1
   CO2 + Acetyl-CoA + H+ + Reducedferredoxin <-> CoA + Pyruvate + Oxidizedferredoxin  (cytosol)
   Genes: TERMP_RS07730 or porB or porA or porD

16. 2-Acetolactate pyruvate-lyase (carboxylating), EC 2.2.1.6
   TPP + ALCTT <-> Pyruvate + 2-Hydroxyethyl-ThPP  (cytosol)
   Genes: TERMP_RS06690

17. (S)-2-Aceto-2-hydroxybutanoate pyruvate-lyase (carboxylating), EC 2.2.1.6
   2-Oxobutyrate + 2-Hydroxyethyl-ThPP <-> TPP + 2-Aceto-2-hydroxybutanoate  (cytosol)
   Genes: TERMP_RS06690

18. methionyl aminopeptidase
   H2O + ala-L-Thr-L <-> L-Alanine + L-Threonine  (cytosol)
   Genes: map or pepQ or TERMP_RS04720 or TERMP_RS04720

19. aminopeptidase, EC 3.4.13.18
   H2O + Ala-Gln <-> L-Alanine + L-Glutamine  (cytosol)
   Genes: map or pepQ or TERMP_RS04720 or TERMP_RS04720

20. aminopeptidase, EC 3.4.13.18
   H2O + ala-L-asp-L <-> L-Alanine + L-Aspartate  (cytosol)
   Genes: map or pepQ or TERMP_RS04720 or TERMP_RS04720

21. aminopeptidase, EC 3.4.13.18
   H2O + Ala-His <-> L-Alanine + L-Histidine  (cytosol)
   Genes: map or pepQ or TERMP_RS04720 or TERMP_RS04720

22. methionyl aminopeptidase
   H2O + H+ + met-L-ala-L <-> L-Alanine + L-Methionine  (cytosol)
   Genes: map or pepQ or TERMP_RS04720 or TERMP_RS04720

23. aminopeptidase, EC 3.4.13.18
   H2O + Gly-Met <-> Glycine + L-Methionine  (cytosol)
   Genes: map or pepQ or TERMP_RS04720 or TERMP_RS04720

24. Gly-Leu aminopeptidase, EC 3.4.11.2
   H2O + Gly-Leu <-> Glycine + L-Leucine  (cytosol)
   Genes: map or pepQ or TERMP_RS04720 or TERMP_RS04720

25. methionyl aminopeptidase
   H2O + gly-asn-L <-> Glycine + L-Asparagine  (cytosol)
   Genes: map or pepQ or TERMP_RS04720 or TERMP_RS04720

26. para-aminobenzoate synthetase component II
   L-Glutamine + Chorismate -> Pyruvate + L-Glutamate + H+ + ABEE  (cytosol)

27. isohexadecanoyl-phosphatidate cytidylyltransferase, EC 2.7.7.41
   CTP + 1,2-diisohexadecanoyl-sn-glycerol 3-phosphate <-> PPi + H+ + CDP-1,2-diisohexadecanoylglycerol  (cytosol)
   Genes: TERMP_RS07935

28. isohexadecanoyl-CDPdiacylglycerol:sn-glycerol-3-phosphate 3-phosphatidyltransferase, EC 2.7.8.5
   Glycerol-3-phosphate + CDP-1,2-diisohexadecanoylglycerol <-> CMP + Diisohexadecanoylphosphatidylglycerophosphate  (cytosol)
   Genes: pgsA

29. 8-methyl-3-oxo-nonanoyl-ACP:NADP+ oxidoreductase, EC 1.1.1.0
   NADPH + H+ + 8-methyl-3-oxo-nonanoyl-ACP <-> NADP + 8-methyl-3-hydroxy-nonanoyl-ACP  (cytosol)
   Genes: TERMP_RS04125

30. NAD kinase (dTTP), EC 2.7.1.23
   NAD + TTP <-> NADP + H+ + dTDP  (cytosol)
   Genes: TERMP_RS08910

31. methionyl aminopeptidase
   H2O + gly-pro-L -> Glycine + L-Proline  (cytosol)
   Genes: map or pepQ or TERMP_RS04720 or TERMP_RS04720

32. 3-Hydroxyoctodecanoyl-ACP:NADP+ oxidoreductase, EC 1.1.1.0
   NADPH + H+ + 3-Oxooctodecanoyl-ACP <-> NADP + 3-Hydroxyoctodecanoyl-ACP  (cytosol)
   Genes: TERMP_RS04125

33. isotetradecanoyl-phosphatidate cytidylyltransferase, EC 2.7.7.41
   CTP + 1,2-diisotetradecanoyl-sn-glycerol 3-phosphate <-> PPi + H+ + CDP-1,2-diisotetradecanoylglycerol  (cytosol)
   Genes: TERMP_RS07935

34. isotetradecanoyl-CDPdiacylglycerol:sn-glycerol-3-phosphate 3-phosphatidyltransferase, EC 2.7.8.5
   Glycerol-3-phosphate + CDP-1,2-diisotetradecanoylglycerol <-> CMP + Diisotetradecanoylphosphatidylglycerophosphate  (cytosol)
   Genes: pgsA

35. NCAIR synthetase and NCAIR mutase
   ATP + H2CO3 + AIR -> ADP + Phosphate + H+ + 5'-Phosphoribosyl-4-carboxy-5-aminoimidazole  (cytosol)
   Genes: purE

36. 4-methyl-3-oxo-pentanoyl-ACP:NADP+ oxidoreductase, EC 1.1.1.0
   NADPH + H+ + 4-methyl-3-oxo-pentanoyl-ACP <-> NADP + 4-methyl-3-hydroxy-pentanoyl-ACP  (cytosol)
   Genes: TERMP_RS04125

37. 10-methyl-3-oxo-undecanoyl-ACP:NADP+ oxidoreductase, EC 1.1.1.0
   NADPH + H+ + 10-methyl-3-oxo-undecanoyl-ACP <-> NADP + 10-methyl-3-hydroxy-undecanoyl-ACP  (cytosol)
   Genes: TERMP_RS04125

38. Acetyl-CoA:carbon-dioxide ligase (ADP-forming), EC 6.4.1.2
   Acetyl-CoA + Carboxybiotin-carboxyl-carrier protein -> Malonyl-CoA + Holo-[carboxylase]  (cytosol)
   Genes: TERMP_RS00390

39. RNA transcription
   -> RNA transcription  (cytosol)
   Genes: TERMP_RS04225 and trm5b

40. aminopeptidase, EC 3.4.13.18
   H2O + Ala-Leu -> L-Alanine + L-Leucine  (cytosol)
   Genes: map or pepQ or TERMP_RS04720 or TERMP_RS04720

41. Protein biosynthesis
   -> Protein biosynthesis  (cytosol)
   Genes: metG and cysS and alaS and asnS and TERMP_RS04355 and TERMP_RS03575 and aspS and TERMP_RS09345 and TERMP_RS01050 and TERMP_RS02440 and hisS and TERMP_RS05940 and pheS and ileS and leuS and serS and pheT

42. 14-methyl-3-oxo-pentadecanoyl-ACP:NADP+ oxidoreductase, EC 1.1.1.0
   NADPH + H+ + 14-methyl-3-oxo-pentadecanoyl-ACP <-> NADP + 14-methyl-3-hydroxy-pentadecanoyl-ACP  (cytosol)
   Genes: TERMP_RS04125

43. anteisopentadecanoyl-phosphatidate cytidylyltransferase, EC 2.7.7.41
   CTP + 1,2-dianteisopentadecanoyl-sn-glycerol 3-phosphate <-> PPi + H+ + CDP-1,2-dianteisopentadecanoylglycerol  (cytosol)
   Genes: TERMP_RS07935

44. anteisopentadecanoyl-CDPdiacylglycerol:sn-glycerol-3-phosphate 3-phosphatidyltransferase, EC 2.7.8.5
   Glycerol-3-phosphate + CDP-1,2-dianteisopentadecanoylglycerol <-> CMP + Dianteisopentadecanoylphosphatidylglycerophosphate  (cytosol)
   Genes: pgsA

45. ATP:D-fructose 6-phosphotransferase, EC 2.7.1.1, 2.7.1.4
   ATP + D-Fructose <-> ADP + H+ + D-fructose-6-phosphate  (cytosol)
   Genes: TERMP_RS09725

46. D-mannose-6-phosphate aldose-ketose-isomerase, EC 5.3.1.8
   D-mannose-6-phosphate <-> D-fructose-6-phosphate  (cytosol)
   Genes: TERMP_RS00125 and TERMP_RS03715 and TERMP_RS00050

47. diphosphate:D-fructose-6-phosphate 1-phosphotransferase, EC 2.7.1.90
   PPi + D-fructose-6-phosphate -> Phosphate + H+ + D-fructose-1,6-bisphosphate  (cytosol)

48. rxn04132
   H2O + 5-Hydroxyisourate -> CO2 + H+ + (R)-Allantoin  (cytosol)

49. beta-glucosidase (methyl-alpha-D-glucoside), EC 3.2.1.21
   H2O + alpha-Methyl-D-glucoside <-> D-Glucose + Methanol  (cytosol)
   Genes: TERMP_RS04825

50. beta-glucosidase, EC 3.2.1.21
   H2O + beta-Methylglucoside <-> D-Glucose + Methanol  (cytosol)
   Genes: TERMP_RS04825

51. malonate carboxy-lyase (biotin-independent/biotin-dependent), EC 4.1.1.88, 4.1.1.89
   H+ + Malonate -> CO2 + Acetate  (cytosol)
   Genes: TERMP_RS04925

52. isopentadecanoyl-phosphatidate cytidylyltransferase, EC 2.7.7.41
   CTP + 1,2-diisopentadecanoyl-sn-glycerol 3-phosphate <-> PPi + H+ + CDP-1,2-diisopentadecanoylglycerol  (cytosol)
   Genes: TERMP_RS07935

53. isopentadecanoyl-CDPdiacylglycerol:sn-glycerol-3-phosphate 3-phosphatidyltransferase, EC 2.7.8.5
   Glycerol-3-phosphate + CDP-1,2-diisopentadecanoylglycerol <-> CMP + Diisopentadecanoylphosphatidylglycerophosphate  (cytosol)
   Genes: pgsA

54. 6-methyl-3-oxo-heptanoyl-ACP:NADP+ oxidoreductase, EC 1.1.1.0
   NADPH + H+ + 6-methyl-3-oxo-heptanoyl-ACP <-> NADP + 6-methyl-3-hydroxy-heptanoyl-ACP  (cytosol)
   Genes: TERMP_RS04125

55. 1,4-alpha-glucan-branching enzyme
   Phosphate + Glycogen <-> Glucose-1-phosphate + glycogen(n-1)  (cytosol)
   Genes: malP

56. rxn04133
   H2O + 5-Hydroxyisourate -> CO2 + H+ + Allantoin  (cytosol)

57. Acetamide amidohydrolase, EC 3.5.1.4
   H2O + Acetamide -> NH3 + Acetate  (cytosol)
   Genes: TERMP_RS08575 and TERMP_RS06245

58. hydrogen peroxide reductase (thioredoxin), EC 1.11.1.-
   H2O2 + trdrd <-> 2 H2O + trdox  (cytosol)
   Genes: TERMP_RS06825

59. protein-dithiol:NADP+ oxidoreductase, EC 1.8.1.8
   NADP + Protein dithiol <-> NADPH + H+ + Protein disulfide  (cytosol)
   Genes: TERMP_RS05800

60. 12-methyl-3-oxo-tridecanoyl-ACP:NADP+ oxidoreductase, EC 1.1.1.0
   NADPH + H+ + 12-methyl-3-oxo-tridecanoyl-ACP <-> NADP + 12-methyl-3-hydroxy-tridecanoyl-ACP  (cytosol)
   Genes: TERMP_RS04125

61. 4-hydroxy-benzyl-alcohol dehydrogenase
   NAD + 4-Hydroxy-benzylalcohol -> NADH + H+ + p-Hydroxybenzaldehyde  (cytosol)

62. stearoyl-cardiolipin synthase
   2 Phosphatidylglycerol dioctadecanoyl -> Glycerol + Stearoylcardiolipin (B. subtilis)  (cytosol)

63. rxn12008, EC 2.5.1.-
   Isopentenyldiphosphate + all-trans-Heptaprenyl diphosphate -> PPi + H+ + Farnesylfarnesylgeraniol  (cytosol)

64. rxn12060
   2 S-Adenosyl-homocysteine + 2 H+ + Theophylline -> 2 S-Adenosyl-L-methionine + XAN  (cytosol)

65. D-glucose-6-phosphate aldose-ketose-isomerase, EC 5.3.1.9
   D-glucose-6-phosphate -> D-fructose-6-phosphate  (cytosol)

66. (3R)-3-Hydroxypalmitoyl-[acyl-carrier-protein] hydro-lyase
   H2O + Tetradecenoyl-ACP -> HMA  (cytosol)

67. S-Adenosyl-L-methionine hydrolase, EC 3.3.1.2
   H+ + 5-Methylthioadenosine + L-Homoserine -> H2O + S-Adenosyl-L-methionine  (cytosol)

68. stearoyl-1-acylglycerol-3-phosphate O-acyltransferase, EC 2.3.1.51
   H+ + strcoa + 1-octadecanoyl-sn-glycerol 3-phosphate -> CoA + 1,2-dioctadecanoyl-sn-glycerol 3-phosphate  (cytosol)

69. 2-octaprenyl-6-methoxyphenol hydroxylase
   O2 + 2-Octaprenyl-6-methoxyphenol -> H2O + 2-Octaprenyl-6-methoxy-1,4-benzoquinone  (cytosol)

70. 2-octaprenylphenol hydroxylase
   O2 + 2 2-Octaprenylphenol -> 2 2-Octaprenyl-6-hydroxyphenol  (cytosol)

71. Adenosine 3',5'-bisphosphate 3'-phosphohydrolase, EC 3.1.3.7
   H2O + Adenosine 3-5-bisphosphate -> Phosphate + AMP  (cytosol)

72. coproporphyrinogen oxidase
   2 O2 + 2 H+ + CoproporphyrinogenIII -> 2 CO2 + 2 H2O2 + ProtoporphyrinogenIX  (cytosol)

73. 13-methyl-3-oxo-tetra-decanoyl-ACP:NADP+ oxidoreductase, EC 1.1.1.0
   NADPH + H+ + 13-methyl-3-oxo-tetra-decanoyl-ACP <-> NADP + 13-methyl-3-hydroxy-tetra-decanoyl-ACP  (cytosol)
   Genes: TERMP_RS04125

74. 13-methyl-3-hydroxy-tetra-decanoyl-ACP hydro-lyase, EC 4.2.1.0
   13-methyl-3-hydroxy-tetra-decanoyl-ACP -> H2O + 13-methyl-trans-tetra-dec-2-enoyl-ACP  (cytosol)

75. 13-methyl-trans-tetra-dec-2-enoyl-ACP:NAD+ oxidoreductase (A-specific), EC 1.3.1.0
   NADH + H+ + 13-methyl-trans-tetra-dec-2-enoyl-ACP -> NAD + 13-methyl-tetra-decanoyl-ACP  (cytosol)

76. 13-methyl-tetra-decanoyl-ACP:malonyl-[acyl-carrier-protein] C-acyltransferase (decarboxylating), EC 2.3.1.0
   Malonyl-acyl-carrierprotein- + 13-methyl-tetra-decanoyl-ACP -> CO2 + ACP + 15-methyl-3-oxo-hexa-decanoyl-ACP  (cytosol)

77. 3-methylbutanoyl-CoA:[acyl-carrier-protein] transferase, EC 2.3.1.0
   Isovaleryl-CoA + ACP -> CoA + H+ + isovaleryl-ACP  (cytosol)

78. 3-methylbutanoyl-ACP:malonyl-[acyl-carrier-protein] C-acyltransferase (decarboxylating), EC 2.3.1.0
   Malonyl-acyl-carrierprotein- + isovaleryl-ACP -> CO2 + ACP + 5-methyl-3-oxo-hexanoyl-ACP  (cytosol)

79. 2-methylbutanoyl-CoA:[acyl-carrier-protein] transferase, EC 2.3.1.0
   2-Methylbutyryl-CoA + ACP -> CoA + H+ + 2-methylbutyryl-ACP  (cytosol)

80. 4-methyl-3-oxo-hexanoyl-ACP:malonyl-[acyl-carrier-protein] C-acyltransferase (decarboxylating), EC 2.3.1.0
   Malonyl-acyl-carrierprotein- + 2-methylbutyryl-ACP -> CO2 + ACP + 4-methyl-3-oxo-hexanoyl-ACP  (cytosol)

81. [Acyl-carrier-protein] acetyltransferase
   Myristoyl-CoA + ACP -> CoA + Myristoyl-ACP  (cytosol)

82. 4-methyl-3-oxo-hexanoyl-ACP:NADP+ oxidoreductase, EC 1.1.1.0
   NADPH + H+ + 4-methyl-3-oxo-hexanoyl-ACP <-> NADP + 4-methyl-3-hydroxy-hexanoyl-ACP  (cytosol)
   Genes: TERMP_RS04125

83. 4-methyl-3-hydroxy-hexanoyl-ACP hydro-lyase, EC 4.2.1.0
   4-methyl-3-hydroxy-hexanoyl-ACP -> H2O + 4-methyl-trans-hex-2-enoyl-ACP  (cytosol)

84. 4-methyl-trans-hex-2-enoyl-ACP:NAD+ oxidoreductase (A-specific), EC 1.3.1.0
   NADH + H+ + 4-methyl-trans-hex-2-enoyl-ACP -> NAD + 4-methyl-hexanoyl-ACP  (cytosol)

85. 4-methyl-hexanoyl-ACP:malonyl-[acyl-carrier-protein] C-acyltransferase (decarboxylating), EC 2.3.1.0
   Malonyl-acyl-carrierprotein- + 4-methyl-hexanoyl-ACP -> CO2 + ACP + 6-methyl-3-oxo-octanoyl-ACP  (cytosol)

86. 6-methyl-3-oxo-octanoyl-ACP:NADP+ oxidoreductase, EC 1.1.1.0
   NADPH + H+ + 6-methyl-3-oxo-octanoyl-ACP <-> NADP + 6-methyl-3-hydroxy-octanoyl-ACP  (cytosol)
   Genes: TERMP_RS04125

87. 6-methyl-3-hydroxy-octanoyl-ACP hydro-lyase, EC 4.2.1.0
   6-methyl-3-hydroxy-octanoyl-ACP -> H2O + 6-methyl-trans-oct-2-enoyl-ACP  (cytosol)

88. 6-methyl-trans-oct-2-enoyl-ACP:NAD+ oxidoreductase (A-specific), EC 1.3.1.0
   NADH + H+ + 6-methyl-trans-oct-2-enoyl-ACP -> NAD + 6-methyl-octanoyl-ACP  (cytosol)

89. 6-methyl-octanoyl-ACP:malonyl-[acyl-carrier-protein] C-acyltransferase (decarboxylating), EC 2.3.1.0
   Malonyl-acyl-carrierprotein- + 6-methyl-octanoyl-ACP -> CO2 + ACP + 8-methyl-3-oxo-decanoyl-ACP  (cytosol)

90. 8-methyl-3-oxo-decanoyl-ACP:NADP+ oxidoreductase, EC 1.1.1.0
   NADPH + H+ + 8-methyl-3-oxo-decanoyl-ACP <-> NADP + 8-methyl-3-hydroxy-decanoyl-ACP  (cytosol)
   Genes: TERMP_RS04125

91. 8-methyl-3-hydroxy-decanoyl-ACP hydro-lyase, EC 4.2.1.0
   8-methyl-3-hydroxy-decanoyl-ACP -> H2O + 8-methyl-trans-dec-2-enoyl-ACP  (cytosol)

92. 8-methyl-trans-dec-2-enoyl-ACP:NAD+ oxidoreductase (A-specific), EC 1.3.1.0
   NADH + H+ + 8-methyl-trans-dec-2-enoyl-ACP -> NAD + 8-methyl-decanoyl-ACP  (cytosol)

93. 8-methyl-decanoyl-ACP:malonyl-[acyl-carrier-protein] C-acyltransferase (decarboxylating), EC 2.3.1.0
   Malonyl-acyl-carrierprotein- + 8-methyl-decanoyl-ACP -> CO2 + ACP + 10-methyl-3-oxo-dodecanoyl-ACP  (cytosol)

94. 10-methyl-3-oxo-dodecanoyl-ACP:NADP+ oxidoreductase, EC 1.1.1.0
   NADPH + H+ + 10-methyl-3-oxo-dodecanoyl-ACP <-> NADP + 10-methyl-3-hydroxy-dodecanoyl-ACP  (cytosol)
   Genes: TERMP_RS04125

95. 10-methyl-3-hydroxy-dodecanoyl-ACP hydro-lyase, EC 4.2.1.0
   10-methyl-3-hydroxy-dodecanoyl-ACP -> H2O + 10-methyl-trans-dodec-2-enoyl-ACP  (cytosol)

96. 10-methyl-trans-dodec-2-enoyl-ACP:NAD+ oxidoreductase (A-specific), EC 1.3.1.0
   NADH + H+ + 10-methyl-trans-dodec-2-enoyl-ACP -> NAD + 10-methyl-dodecanoyl-ACP  (cytosol)

97. 10-methyl-dodecanoyl-ACP:malonyl-[acyl-carrier-protein] C-acyltransferase (decarboxylating), EC 2.3.1.0
   Malonyl-acyl-carrierprotein- + 10-methyl-dodecanoyl-ACP -> CO2 + ACP + 12-methyl-3-oxo-tetra-decanoyl-ACP  (cytosol)

98. 12-methyl-3-oxo-tetra-decanoyl-ACP:NADP+ oxidoreductase, EC 1.1.1.0
   NADPH + H+ + 12-methyl-3-oxo-tetra-decanoyl-ACP <-> NADP + 12-methyl-3-hydroxy-tetra-decanoyl-ACP  (cytosol)
   Genes: TERMP_RS04125

99. 12-methyl-3-hydroxy-tetra-decanoyl-ACP hydro-lyase, EC 4.2.1.0
   12-methyl-3-hydroxy-tetra-decanoyl-ACP -> H2O + 12-methyl-trans-tetra-dec-2-enoyl-ACP  (cytosol)

100. 12-methyl-trans-tetra-dec-2-enoyl-ACP:NAD+ oxidoreductase (A-specific), EC 1.3.1.0
   NADH + H+ + 12-methyl-trans-tetra-dec-2-enoyl-ACP -> NAD + 12-methyl-tetra-decanoyl-ACP  (cytosol)

101. 12-methyl-tetra-decanoyl-ACP:malonyl-[acyl-carrier-protein] C-acyltransferase (decarboxylating), EC 2.3.1.0
   Malonyl-acyl-carrierprotein- + 12-methyl-tetra-decanoyl-ACP -> CO2 + ACP + 14-methyl-3-oxo-hexa-decanoyl-ACP  (cytosol)

102. 14-methyl-3-oxo-hexa-decanoyl-ACP:NADP+ oxidoreductase, EC 1.1.1.0
   NADPH + H+ + 14-methyl-3-oxo-hexa-decanoyl-ACP <-> NADP + 14-methyl-3-hydroxy-hexa-decanoyl-ACP  (cytosol)
   Genes: TERMP_RS04125

103. 14-methyl-3-hydroxy-hexa-decanoyl-ACP hydro-lyase, EC 4.2.1.0
   14-methyl-3-hydroxy-hexa-decanoyl-ACP -> H2O + 14-methyl-trans-hexa-dec-2-enoyl-ACP  (cytosol)

104. 14-methyl-trans-hexa-dec-2-enoyl-ACP:NAD+ oxidoreductase (A-specific), EC 1.3.1.0
   NADH + H+ + 14-methyl-trans-hexa-dec-2-enoyl-ACP -> NAD + 14-methyl-hexa-decanoyl-ACP  (cytosol)

105. 14-methyl-hexa-decanoyl-ACP:[acyl-carrier-protein] transferase, EC 2.3.1.0
   CoA + 2 H+ + 14-methyl-hexa-decanoyl-ACP -> fa12coa + ACP  (cytosol)

106. anteisoheptadecanoyl-1-acylglycerol-3-phosphate O-acyltransferase, EC 2.3.1.51
   fa12coa + 1-anteisoheptadecanoyl-sn-glycerol 3-phosphate -> CoA + H+ + 1,2-dianteisoheptadecanoyl-sn-glycerol 3-phosphate  (cytosol)

107. anteisoheptadecanoyl-phosphatidate cytidylyltransferase, EC 2.7.7.41
   CTP + 1,2-dianteisoheptadecanoyl-sn-glycerol 3-phosphate <-> PPi + H+ + CDP-1,2-dianteisoheptadecanoylglycerol  (cytosol)
   Genes: TERMP_RS07935

108. anteisoheptadecanoyl-CDPdiacylglycerol:sn-glycerol-3-phosphate 3-phosphatidyltransferase, EC 2.7.8.5
   Glycerol-3-phosphate + CDP-1,2-dianteisoheptadecanoylglycerol <-> CMP + Dianteisoheptadecanoylphosphatidylglycerophosphate  (cytosol)
   Genes: pgsA

109. anteisoheptadecanoyl-Phosphatidylglycerophosphate phosphohydrolase, EC 3.1.3.27
   H2O + Dianteisoheptadecanoylphosphatidylglycerophosphate -> Phosphate + H+ + Dianteisoheptadecanoylphosphatidylglycerol  (cytosol)

110. anteisoheptadecanoyl-cardiolipin synthase
   2 Dianteisoheptadecanoylphosphatidylglycerol -> Glycerol + Anteisoheptadecanoylcardiolipin (B. subtilis)  (cytosol)

111. anteisoheptadecanoyl-CDPdiacylglycerol-serine O-phosphatidyltransferase, EC 2.7.8.8
   L-Serine + CDP-1,2-dianteisoheptadecanoylglycerol -> CMP + 2 H+ + Dianteisoheptadecanoylphosphatidylserine  (cytosol)

112. anteisoheptadecanoyl-phosphatidylserine decarboxylase, EC 4.1.1.65
   2 H+ + Dianteisoheptadecanoylphosphatidylserine -> CO2 + Dianteisoheptadecanoylphosphatidylethanolamine  (cytosol)

113. anteisoheptadecanoyl-glycerol-3-phosphate O-acyltransferase, EC 2.3.1.15
   Glycerol-3-phosphate + fa12coa -> CoA + 1-anteisoheptadecanoyl-sn-glycerol 3-phosphate  (cytosol)

114. 5-methyl-3-oxo-hexanoyl-ACP:NADP+ oxidoreductase, EC 1.1.1.0
   NADPH + H+ + 5-methyl-3-oxo-hexanoyl-ACP <-> NADP + 5-methyl-3-hydroxy-hexanoyl-ACP  (cytosol)
   Genes: TERMP_RS04125

115. 5-methyl-3-hydroxy-hexanoyl-ACP hydro-lyase, EC 4.2.1.0
   5-methyl-3-hydroxy-hexanoyl-ACP -> H2O + 5-methyl-trans-hex-2-enoyl-ACP  (cytosol)

116. 5-methyl-trans-hex-2-enoyl-ACP:NAD+ oxidoreductase (A-specific), EC 1.3.1.0
   NADH + H+ + 5-methyl-trans-hex-2-enoyl-ACP -> NAD + 5-methyl-hexanoyl-ACP  (cytosol)

117. 5-methyl-hexanoyl-ACP:malonyl-[acyl-carrier-protein] C-acyltransferase (decarboxylating), EC 2.3.1.0
   Malonyl-acyl-carrierprotein- + 5-methyl-hexanoyl-ACP -> CO2 + ACP + 7-methyl-3-oxo-octanoyl-ACP  (cytosol)

118. 7-methyl-3-oxo-octanoyl-ACP:NADP+ oxidoreductase, EC 1.1.1.0
   NADPH + H+ + 7-methyl-3-oxo-octanoyl-ACP <-> NADP + 7-methyl-3-hydroxy-octanoyl-ACP  (cytosol)
   Genes: TERMP_RS04125

119. 7-methyl-3-hydroxy-octanoyl-ACP hydro-lyase, EC 4.2.1.0
   7-methyl-3-hydroxy-octanoyl-ACP -> H2O + 7-methyl-trans-oct-2-enoyl-ACP  (cytosol)

120. 7-methyl-trans-oct-2-enoyl-ACP:NAD+ oxidoreductase (A-specific), EC 1.3.1.0
   NADH + H+ + 7-methyl-trans-oct-2-enoyl-ACP -> NAD + 7-methyl-octanoyl-ACP  (cytosol)

121. 7-methyl-octanoyl-ACP:malonyl-[acyl-carrier-protein] C-acyltransferase (decarboxylating), EC 2.3.1.0
   Malonyl-acyl-carrierprotein- + 7-methyl-octanoyl-ACP -> CO2 + ACP + 9-methyl-3-oxo-decanoyl-ACP  (cytosol)

122. 9-methyl-3-oxo-decanoyl-ACP:NADP+ oxidoreductase, EC 1.1.1.0
   NADPH + H+ + 9-methyl-3-oxo-decanoyl-ACP <-> NADP + 9-methyl-3-hydroxy-decanoyl-ACP  (cytosol)
   Genes: TERMP_RS04125

123. 9-methyl-3-hydroxy-decanoyl-ACP hydro-lyase, EC 4.2.1.0
   9-methyl-3-hydroxy-decanoyl-ACP -> H2O + 9-methyl-trans-dec-2-enoyl-ACP  (cytosol)

124. 9-methyl-trans-dec-2-enoyl-ACP:NAD+ oxidoreductase (A-specific), EC 1.3.1.0
   NADH + H+ + 9-methyl-trans-dec-2-enoyl-ACP -> NAD + 9-methyl-decanoyl-ACP  (cytosol)

125. 9-methyl-decanoyl-ACP:malonyl-[acyl-carrier-protein] C-acyltransferase (decarboxylating), EC 2.3.1.0
   Malonyl-acyl-carrierprotein- + 9-methyl-decanoyl-ACP -> CO2 + ACP + 11-methyl-3-oxo-dodecanoyl-ACP  (cytosol)

126. 11-methyl-3-oxo-dodecanoyl-ACP:NADP+ oxidoreductase, EC 1.1.1.0
   NADPH + H+ + 11-methyl-3-oxo-dodecanoyl-ACP <-> NADP + 11-methyl-3-hydroxy-dodecanoyl-ACP  (cytosol)
   Genes: TERMP_RS04125

127. 11-methyl-3-hydroxy-dodecanoyl-ACP hydro-lyase, EC 4.2.1.0
   11-methyl-3-hydroxy-dodecanoyl-ACP -> H2O + 11-methyl-trans-dodec-2-enoyl-ACP  (cytosol)

128. 11-methyl-trans-dodec-2-enoyl-ACP:NAD+ oxidoreductase (A-specific), EC 1.3.1.0
   NADH + H+ + 11-methyl-trans-dodec-2-enoyl-ACP -> NAD + 11-methyl-dodecanoyl-ACP  (cytosol)

129. 11-methyl-dodecanoyl-ACP:malonyl-[acyl-carrier-protein] C-acyltransferase (decarboxylating), EC 2.3.1.0
   Malonyl-acyl-carrierprotein- + 11-methyl-dodecanoyl-ACP -> CO2 + ACP + 13-methyl-3-oxo-tetra-decanoyl-ACP  (cytosol)

130. 15-methyl-3-oxo-hexa-decanoyl-ACP:NADP+ oxidoreductase, EC 1.1.1.0
   NADPH + H+ + 15-methyl-3-oxo-hexa-decanoyl-ACP <-> NADP + 15-methyl-3-hydroxy-hexa-decanoyl-ACP  (cytosol)
   Genes: TERMP_RS04125

131. 15-methyl-3-hydroxy-hexa-decanoyl-ACP hydro-lyase, EC 4.2.1.0
   15-methyl-3-hydroxy-hexa-decanoyl-ACP -> H2O + 15-methyl-trans-hexa-dec-2-enoyl-ACP  (cytosol)

132. 15-methyl-trans-hexa-dec-2-enoyl-ACP:NAD+ oxidoreductase (A-specific), EC 1.3.1.0
   NADH + H+ + 15-methyl-trans-hexa-dec-2-enoyl-ACP -> NAD + 15-methyl-hexa-decanoyl-ACP  (cytosol)

133. 15-methyl-hexa-decanoyl-ACP:[acyl-carrier-protein] transferase, EC 2.3.1.0
   CoA + 2 H+ + 15-methyl-hexa-decanoyl-ACP -> fa11coa + ACP  (cytosol)

134. isoheptadecanoyl-1-acylglycerol-3-phosphate O-acyltransferase, EC 2.3.1.51
   fa11coa + 1-isoheptadecanoyl-sn-glycerol 3-phosphate -> CoA + H+ + 1,2-diisoheptadecanoyl-sn-glycerol 3-phosphate  (cytosol)

135. isoheptadecanoyl-phosphatidate cytidylyltransferase, EC 2.7.7.41
   CTP + 1,2-diisoheptadecanoyl-sn-glycerol 3-phosphate <-> PPi + H+ + CDP-1,2-diisoheptadecanoylglycerol  (cytosol)
   Genes: TERMP_RS07935

136. isoheptadecanoyl-CDPdiacylglycerol:sn-glycerol-3-phosphate 3-phosphatidyltransferase, EC 2.7.8.5
   Glycerol-3-phosphate + CDP-1,2-diisoheptadecanoylglycerol <-> CMP + Diisoheptadecanoylphosphatidylglycerophosphate  (cytosol)
   Genes: pgsA

137. isoheptadecanoyl-Phosphatidylglycerophosphate phosphohydrolase, EC 3.1.3.27
   H2O + Diisoheptadecanoylphosphatidylglycerophosphate -> Phosphate + H+ + Diisoheptadecanoylphosphatidylglycerol  (cytosol)

138. isoheptadecanoyl-cardiolipin synthase
   2 Diisoheptadecanoylphosphatidylglycerol -> Glycerol + Isoheptadecanoylcardiolipin (B. subtilis)  (cytosol)

139. isoheptadecanoyl-CDPdiacylglycerol-serine O-phosphatidyltransferase, EC 2.7.8.8
   L-Serine + CDP-1,2-diisoheptadecanoylglycerol -> CMP + 2 H+ + Diisoheptadecanoylphosphatidylserine  (cytosol)

140. isoheptadecanoyl-phosphatidylserine decarboxylase, EC 4.1.1.65
   2 H+ + Diisoheptadecanoylphosphatidylserine -> CO2 + Diisoheptadecanoylphosphatidylethanolamine  (cytosol)

141. isoheptadecanoyl-glycerol-3-phosphate O-acyltransferase, EC 2.3.1.15
   Glycerol-3-phosphate + fa11coa -> CoA + 1-isoheptadecanoyl-sn-glycerol 3-phosphate  (cytosol)

Genes: topA, TERMP_RS09675, dnaG, TERMP_RS05250, map, pepQ, TERMP_RS04720, pgsA, TERMP_RS07935, TERMP_RS04125, TERMP_RS08910, TERMP_RS07730, porB, porA, porD, purE, TERMP_RS00390, TERMP_RS04225, trm5b, metG, cysS, alaS, asnS, TERMP_RS04355, TERMP_RS03575, aspS, TERMP_RS09345, TERMP_RS01050, TERMP_RS02440, hisS, TERMP_RS05940, pheS, ileS, leuS, serS, pheT, TERMP_RS06370, TERMP_RS03615, TERMP_RS05615, TERMP_RS09725, TERMP_RS00125, TERMP_RS03715, TERMP_RS00050, TERMP_RS04825, TERMP_RS04925, TERMP_RS06690, malP, TERMP_RS08575, TERMP_RS06245, TERMP_RS06825, TERMP_RS05800